Pantothenate/CoA biosynthesis in Abyssicoccus albus S31

Genome GCF_001989575.1 (Bacilli); 8 of 13 orthologous groups present.

- PanB, Ketopantoate hydroxymethyltransferase (COG0413; EC 2.1.2.11): BVH56_RS04685 (WP_077140337.1, 270 aa)
  (6R)-5,10-methylene-5,6,7,8-tetrahydrofolate + 3-methyl-2-oxobutanoate + H2O = 2-dehydropantoate + (6S)-5,6,7,8-tetrahydrofolate
- PanE, Ketopantoate reductase (COG1893; EC 1.1.1.169): BVH56_RS04690 (WP_077140338.1, 309 aa)
  (R)-pantoate + NADP(+) = 2-dehydropantoate + NADPH + H(+)
- PanD, Aspartate 1-decarboxylase (COG0853; EC 4.1.1.11): BVH56_RS04675 (WP_077140335.1, 128 aa)
  L-aspartate + H(+) = beta-alanine + CO2
- PanC, Pantothenate synthetase (pantoate--beta-alanine ligase, AMP-forming) (COG0414; EC 6.3.2.1): BVH56_RS04680 (WP_077140336.1, 284 aa)
  (R)-pantoate + beta-alanine + ATP = (R)-pantothenate + AMP + diphosphate + H(+)
- PanK, Pantothenate kinase (COG5146; EC 2.7.1.33): BVH56_RS01310 (WP_077139764.1, 266 aa)
  (R)-pantothenate + ATP = (R)-4'-phosphopantothenate + ADP + H(+)
- CoaBC, Phosphopantothenoylcysteine synthetase (COG0452; EC 4.1.1.36;EC 6.3.2.5): BVH56_RS05185 (WP_077140429.1, 394 aa)
  N-[(R)-4-phosphopantothenoyl]-L-cysteine + H(+) = (R)-4'-phosphopantetheine + CO2; (R)-4'-phosphopantothenate + L-cysteine + CTP = N-[(R)-4-phosphopantothenoyl]-L-cysteine + CMP + diphosphate + H(+)
- CoaD, Phosphopantetheine adenylyltransferase (COG0669; EC 2.7.7.3): BVH56_RS05365 (WP_077140464.1, 168 aa)
  (R)-4'-phosphopantetheine + ATP + H(+) = 3'-dephospho-CoA + diphosphate
- CoaE, Dephospho-CoA kinase (COG0237; EC 2.7.1.24): BVH56_RS05825 (WP_083705874.1, 196 aa)
  3'-dephospho-CoA + ATP = ADP + CoA + H(+)
Not found in this genome: GadA (COG0076), aPPS (COG1701), CoaA (COG1072), PoK (COG1829), CAB4 (COG1019)
